Sulfur relay system - Vibrio cholerae O1 O395
KEGG pathway vcr04122
Organism: Vibrio cholerae O1 O395 (Prokaryotes > Bacteria > other Gammaproteobacteria > Vibrio)
Genes are placed on KEGG's reference pathway by orthology. The organism may not use every step.
Class: Genetic Information Processing > Folding, sorting and degradation

Ubiquitin and ubiquitin-like proteins (Ubls) are signalling messengers that control many cellular functions, such as cell proliferation, apoptosis, and DNA repair. It is suggested that Ub-protein modification evolved from prokaryotic sulfurtransfer systems. Molybdenum cofactor (Moco) and thiamin are sulfur-containing cofactors whose biosynthesis includes a key sulfur transfer step that uses unique sulfur carrier proteins, MoaD and ThiS. Ubiquitin, MoaD, and ThiS are all structurally related proteins whose C-termini are activated through adenylation by homologous E1-like enzymes. s2T biosynthesis may share similar chemistry with Moco and thiamin synthesis. In Saccharomyces cerevisiae, Urm1 and Uba4 function as part of a ubl protein conjugation system, though they have sequence homology to bacterial sulfur-transfer enzymes and the ability to function in sulfur transfer.

## Interactions and regulation (reference wiring, genes placed by orthology)
Key: -> activation, -| inhibition, => induced expression, =| repressed expression, --- binding, -+- dissociation, ..> indirect effect, -/- lost interaction, ... state change.
VC395_0765 [iscS] -> VC395_A0695 [TST]
VC395_0765 [iscS] -> VC395_0156 [tusA]/VC395_2277 [tusA]
VC395_0156 [tusA]/VC395_2277 [tusA] -> VC395_0399 [tusD]
VC395_0399 [tusD] -> VC395_0400 [tusC]; VC395_1475 [tusE]
VC395_1475 [tusE] -> trmU (binding/association)
moaD --- moeB
moaD -> moaE
VC395_0765 [iscS] -> moeB
VC395_0401 [tusB] -> VC395_0400 [tusC]
VC395_0765 [iscS] -> thiI
thiI --- thiF
thiS -> thiF

## Genes
VC395_0765: aminotransferase NifS, class V [K04487; EC 2.8.1.7]
VC395_A0695: putative thiosulfate sulfurtransferase SseA [K01011; EC 2.8.1.1, 2.8.1.2]
VC395_0156: putative Sulfurtransferase tusA [K04085; EC 2.8.1.-]
VC395_2277: conserved hypothetical protein [K04085; EC 2.8.1.-]
VC395_0401: conserved hypothetical protein [K07237]
VC395_0400: conserved hypothetical protein [K07236]
VC395_0399: putative Sulfurtransferase tusD [K07235; EC 2.8.1.-]
VC395_1475: sulfite reductase, gamma subunit-related protein [K11179; EC 2.8.1.-]
trmU (VC395_1143): tRNA (5-methylaminomethyl-2-thiouridylate)-methyltransferase [K00566; EC 2.8.1.13]
moaE (VC395_1042): molybdenum cofactor biosynthesis protein E [K03635; EC 2.8.1.12]
moaA (VC395_1038): molybdenum cofactor biosynthesis protein A [K03639; EC 4.1.99.22]
moaD (VC395_1041): molybdenum cofactor biosynthesis protein D [K03636]
moeB (VC395_A0697): molybdopterin biosynthesis MoeB protein [K21029; EC 2.7.7.80]
moaC (VC395_1040): molybdenum cofactor biosynthesis protein C [K03637; EC 4.6.1.17]
moaB (VC395_1039): molybdenum cofactor biosynthesis protein B [K03638; EC 2.7.7.75]
thiI (VC395_0910): thiamin biosynthesis protein ThiI [K03151; EC 2.8.1.4]
thiS (VC395_0116): thiS protein [K03154]
thiF (VC395_0117): thiF protein [K03148; EC 2.7.7.73]
